Biotin metabolism - Thermus brevis PS18
KEGG pathway tbf00780
Organism: Thermus brevis PS18
Derived from the reference map by orthology, which does not show that the pathway is active here.
Only part of this genome's gene assignments is listed here.
Class: Metabolism > Metabolism of cofactors and vitamins

Reactions:
* Malonyl-[acp] methyl ester => 3-Ketoglutaryl-[acp] methyl ester. Malonyl-[acp] methyl ester + Malonyl-[acyl-carrier protein] <=> 3-Ketoglutaryl-[acp] methyl ester + CO2 + Acyl-carrier protein (R10115, EC 2.3.1.179). Catalysed by 3-oxoacyl-[acyl-carrier-protein] synthase II: fabF (KQ693_05535).
* Glutaryl-[acp] methyl ester => 3-Ketopimeloyl-[acp] methyl ester. Glutaryl-[acp] methyl ester + Malonyl-[acyl-carrier protein] <=> 3-Ketopimeloyl-[acp] methyl ester + CO2 + Acyl-carrier protein (R10119, EC 2.3.1.179). Catalysed by 3-oxoacyl-[acyl-carrier-protein] synthase II: fabF.
